GMP biosynthesis in Moraxella pluranimalium

Class: Purine metabolism. Proteins placed by automatic annotation (unreviewed entries).

Sub-pathway: GMP from XMP (L-Gln route)
Step 1 of 1: GMP synthase (glutamine-hydrolyzing) (EC 6.3.5.2). Genes: guaA (B0680_10165, A0A1T0CF36)
  XMP + L-glutamine + ATP + H2O = GMP + L-glutamate + AMP + diphosphate + 2 H(+) [RHEA:11680]
